Amino sugar and nucleotide sugar metabolism - Olea europaea var. sylvestris (wild olive)
KEGG pathway oeu00520
Organism: Olea europaea var. sylvestris (wild olive) (Eukaryotes > Plants > Eudicots > Olive family)
Projected from a reference pathway through KEGG orthologs, so not all of it need apply to this organism.
Class: Metabolism > Glycan biosynthesis and metabolism

## UDP-GlcNAc biosynthesis, eukaryotes, Fru-6P => UDP-GlcNAc (module M00892, complete in this genome)
(1) D-Fructose 6-phosphate => D-Glucosamine 6-phosphate. L-Glutamine + D-Fructose 6-phosphate <=> L-Glutamate + D-Glucosamine 6-phosphate (R00768, EC 2.6.1.16). Catalysed by glutamine---fructose-6-phosphate transaminase (isomerizing): 111394849.
(2) D-Glucosamine 6-phosphate => N-Acetyl-D-glucosamine 6-phosphate. Acetyl-CoA + D-Glucosamine 6-phosphate <=> CoA + N-Acetyl-D-glucosamine 6-phosphate (R02058, EC 2.3.1.4). Catalysed by glucosamine-phosphate N-acetyltransferase: 111366250, 111366251.
(3) N-Acetyl-D-glucosamine 6-phosphate <=> N-Acetyl-alpha-D-glucosamine 1-phosphate (R08193, EC 5.4.2.3). Catalysed by phosphoacetylglucosamine mutase: 111396254, 111395316.
(4) N-Acetyl-alpha-D-glucosamine 1-phosphate => UDP-N-acetyl-alpha-D-glucosamine. UTP + N-Acetyl-alpha-D-glucosamine 1-phosphate <=> Diphosphate + UDP-N-acetyl-alpha-D-glucosamine (R00416, EC 2.7.7.23). Catalysed by UDP-N-acetylglucosamine/UDP-N-acetylgalactosamine diphosphorylase: 111407287, 111391462.

## UDP-Glc biosynthesis, Glc => UDP-Glc (module M00549, complete in this genome)
(1) alpha-D-Glucose => alpha-D-Glucose 6-phosphate. ATP + alpha-D-Glucose <=> ADP + alpha-D-Glucose 6-phosphate (R01786, EC 2.7.1.1). Catalysed by hexokinase: 111392003, 111391695, 111411893, 111401279, 111376020, 111366501, 111408546, 111407843, 111399420.
(2) alpha-D-Glucose 6-phosphate <=> D-Glucose 1-phosphate. D-Glucose 1-phosphate <=> alpha-D-Glucose 6-phosphate (R00959, EC 5.4.2.2). Catalysed by phosphoglucomutase: 111403905, 111374602.
(3) D-Glucose 1-phosphate <=> UDP-glucose. UTP + D-Glucose 1-phosphate <=> Diphosphate + UDP-glucose (R00289, EC 2.7.7.64, 2.7.7.9). Catalysed by UTP--glucose-1-phosphate uridylyltransferase: 111410431, 111397979; UDP-sugar pyrophosphorylase: 111408714, 111397495.

## UDP-Xyl/L-Ara biosynthesis, UDP-Glc => UDP-Xyl => UDP-L-Ala (module M00997, complete in this genome)
(1) UDP-glucose => UDP-glucuronate. UDP-glucose + H2O + 2 NAD+ <=> UDP-glucuronate + 2 NADH + 2 H+ (R00286, EC 1.1.1.22). Catalysed by UDPglucose 6-dehydrogenase: 111400914, 111374558, 111374559, 111367179, 111371758, 111372378.
(2) UDP-glucuronate => UDP-D-xylose. UDP-glucuronate <=> UDP-D-xylose + CO2 (R01384, EC 4.1.1.35). Catalysed by UDP-glucuronate decarboxylase: 111384871, 111394276, 111375694, 111375696, 111405497, 111397767, 111383892, 111388938, 111391766, 111412389, 111379965; UDP-apiose/xylose synthase: 111375675, 111412591.
(3) UDP-D-xylose <=> UDP-L-arabinose. UDP-L-arabinose <=> UDP-D-xylose (R01473, EC 5.1.3.5). Catalysed by UDP-arabinose 4-epimerase: 111392431, 111402066, 111372348, 111370455.

## GDP-Man biosynthesis, Man => GDP-Man (module M01015, complete in this genome)
(1) D-Mannose => D-Mannose 6-phosphate. ATP + D-Mannose <=> ADP + D-Mannose 6-phosphate (R01326, EC 2.7.1.1). Catalysed by hexokinase: 111392003, 111391695, 111411893, 111401279, 111376020, 111366501, 111408546, 111407843, 111399420.
(2) D-Mannose 6-phosphate <=> D-Mannose 1-phosphate (R01818, EC 5.4.2.8). Catalysed by phosphomannomutase: 111410772, 111410774.
(3) D-Mannose 1-phosphate <=> GDP-mannose. GTP + D-Mannose 1-phosphate <=> Diphosphate + GDP-mannose (R00885, EC 2.7.7.13). Catalysed by mannose-1-phosphate guanylyltransferase: 111397989, 111409538, 111377842, 111407916, 111371969.

## UDP-L-Ara biosynthesis, L-Ala => UDP-L-Ala (module M00998, complete in this genome)
(1) L-Arabinose => beta-L-Arabinose 1-phosphate. ATP + L-Arabinose <=> ADP + beta-L-Arabinose 1-phosphate (R01754, EC 2.7.1.46). Catalysed by L-arabinokinase: 111398646.
(2) beta-L-Arabinose 1-phosphate <=> UDP-L-arabinose. UTP + beta-L-Arabinose 1-phosphate <=> Diphosphate + UDP-L-arabinose (R03077, EC 2.7.7.64). Catalysed by UDP-sugar pyrophosphorylase: 111408714, 111397495.

## UDP-GlcA biosynthesis, myo-inositol => GlcA => UDP-GlcA (module M00994, complete in this genome)
(1) myo-Inositol => D-Glucuronate. myo-Inositol + Oxygen <=> D-Glucuronate + H2O (R01184, EC 1.13.99.1). Catalysed by inositol oxygenase: 111366128, 111367291, 111374979, 111401541.
(2) D-Glucuronate => D-Glucuronate 1-phosphate. ATP + D-Glucuronate <=> ADP + D-Glucuronate 1-phosphate (R01476, EC 2.7.1.43). Catalysed by glucuronokinase: 111378060.
(3) D-Glucuronate 1-phosphate <=> UDP-glucuronate. UTP + D-Glucuronate 1-phosphate <=> Diphosphate + UDP-glucuronate (R01381, EC 2.7.7.64). Catalysed by UDP-sugar pyrophosphorylase: 111408714, 111397495.

## GDP-L-Fuc biosynthesis, L-Fuc => GDP-L-Fuc (module M01001, complete in this genome)
(1) L-Fucose => L-Fucose 1-phosphate. ATP + L-Fucose <=> ADP + L-Fucose 1-phosphate (R03161, EC 2.7.1.52). Catalysed by fucokinase / fucose-1-phosphate guanylyltransferase: 111409933.
(2) L-Fucose 1-phosphate <=> GDP-L-fucose. GTP + L-Fucose 1-phosphate <=> Diphosphate + GDP-L-fucose (R01951, EC 2.7.7.30). Catalysed by fucokinase / fucose-1-phosphate guanylyltransferase: 111409933.

## Further reactions
  N-Acetyl-alpha-D-galactosamine 1-phosphate <=> UDP-N-acetyl-D-galactosamine. UTP + N-Acetyl-alpha-D-galactosamine 1-phosphate <=> Diphosphate + UDP-N-acetyl-D-galactosamine (R10183, EC 2.7.7.83). Catalysed by UDP-N-acetylglucosamine/UDP-N-acetylgalactosamine diphosphorylase: 111407287, 111391462.
  D-Fructose 6-phosphate <=> D-Mannose 6-phosphate. D-Mannose 6-phosphate <=> D-Fructose 6-phosphate (R00772, EC 5.3.1.8). Catalysed by mannose-6-phosphate isomerase: 111382777, 111408983.
  alpha-D-Galactose 1-phosphate <=> UDP-alpha-D-galactose. UDP-glucose + alpha-D-Galactose 1-phosphate <=> D-Glucose 1-phosphate + UDP-alpha-D-galactose (R00955, EC 2.7.7.12). Catalysed by UDPglucose--hexose-1-phosphate uridylyltransferase: 111370697, 111373524.
  UDP-glucuronate <=> UDP-D-galacturonate (R01385, EC 5.1.3.6). Catalysed by UDP-glucuronate 4-epimerase: 111392814, 111390840, 111402322, 111378908, 111373380, 111393982, 111396656, 111365981, 111402190, 111392695, 111382878, 111403724.
  UDP-glucose <=> UDP-alpha-D-galactose (R00291, EC 5.1.3.2). Catalysed by UDP-glucose 4-epimerase: 111393987, 111393988, 111389105, 111382371.
  Chitin => N-Acetyl-D-glucosamine. Chitin + H2O <=> N-Acetyl-D-glucosamine + Chitin (R01206, EC 3.2.1.14). Catalysed by chitinase: 111393511, 111393512, 111396696, 111402962, 111402963, 111380523, 111410924, 111382479, 111382480, 111382481, 111382483, 111382484, 111391829, 111391839, 111391841, 111399636, 111377323; basic endochitinase B: 111403475, 111379188.
  D-Glucosamine => D-Glucosamine 6-phosphate. ATP + D-Glucosamine <=> ADP + D-Glucosamine 6-phosphate (R01961, EC 2.7.1.1). Catalysed by hexokinase: 111392003, 111391695, 111411893, 111401279, 111376020, 111366501, 111408546, 111407843, 111399420.
  Chitin => Chitobiose. Chitin + H2O <=> Chitobiose + Chitin (R02334, EC 3.2.1.14). Catalysed by chitinase: 111393511, 111393512, 111396696, 111402962, 111402963, 111380523, 111410924, 111382479, 111382480, 111382481, 111382483, 111382484, 111391829, 111391839, 111391841, 111399636, 111377323; basic endochitinase B: 111403475, 111379188.
  Chitobiose => N-Acetyl-D-glucosamine. Chitobiose + H2O <=> 2 N-Acetyl-D-glucosamine (R00022, EC 3.2.1.52). Catalysed by hexosaminidase: 111391606, 111383894, 111411624, 111384504, 111394723.
  alpha-D-Glucose 6-phosphate <=> beta-D-Fructose 6-phosphate (R02740, EC 5.3.1.9). Catalysed by glucose-6-phosphate isomerase: 111408935, 111389042, 111394542.
  alpha-D-Glucose 6-phosphate <=> D-Fructose 6-phosphate (R13199, EC 5.3.1.9). Catalysed by glucose-6-phosphate isomerase: 111408935, 111389042, 111394542.
  D-Glucose 1-phosphate <=> ADP-glucose. ATP + D-Glucose 1-phosphate <=> Diphosphate + ADP-glucose (R00948, EC 2.7.7.27). Catalysed by glucose-1-phosphate adenylyltransferase: 111391975, 111368196, 111374509, 111377963, 111382558, 111378449, 111393440.
  UDP-glucose => UDP-6-sulfoquinovose. UDP-glucose + Sulfite <=> UDP-6-sulfoquinovose + H2O (R05775, EC 3.13.1.1). Catalysed by UDP-sulfoquinovose synthase: 111373558, 111375207.
  UDP-glucuronate => UDP-apiose. UDP-glucuronate <=> UDP-apiose + CO2 (R01386). Catalysed by UDP-apiose/xylose synthase: 111375675, 111412591.
  UDP-D-xylose => 1,4-beta-D-Xylan. UDP-D-xylose + 1,4-beta-D-Xylan <=> UDP + 1,4-beta-D-Xylan (R03928, EC 2.4.2.24). Catalysed by 1,4-beta-D-xylan synthase: 111394168.
  1,4-beta-D-Xylan => D-Xylose. D-Xylose + 1,4-beta-D-Xylan <=> 1,4-beta-D-Xylan + H2O (R01433, EC 3.2.1.37). Catalysed by xylan 1,4-beta-xylosidase: 111372710, 111408286, 111375496, 111375835.
  UDP-L-arabinose <=> UDP-L-arabinofuranose (R09009, EC 5.4.99.30). Catalysed by reversibly glycosylated polypeptide / UDP-arabinopyranose mutase: 111407672, 111397691, 111379069, 111401789, 111383385, 111391251, 111402156, 111390344.
  Arabinan => L-Arabinose. Arabinan + H2O <=> Arabinan + L-Arabinose (R01762, EC 3.2.1.55). Catalysed by alpha-L-arabinofuranosidase: 111404030, 111399588, 111388418, 111388419.
  GDP-mannose <=> GDP-L-galactose (R00889, EC 5.1.3.18). Catalysed by GDP-D-mannose 3', 5'-epimerase: 111383576, 111393710, 111376426.
  GDP-mannose <=> GDP-L-gulose (R07672, EC 5.1.3.18). Catalysed by GDP-D-mannose 3', 5'-epimerase: 111383576, 111393710, 111376426.
  alpha-D-Galactose 1-phosphate <=> UDP-alpha-D-galactose. UTP + alpha-D-Galactose 1-phosphate <=> Diphosphate + UDP-alpha-D-galactose (R00502, EC 2.7.7.64). Catalysed by UDP-sugar pyrophosphorylase: 111408714, 111397495.
  UDP-D-galacturonate => Pectin. n UDP-D-galacturonate <=> n UDP + Pectin (R05191, EC 2.4.1.43). Catalysed by alpha-1,4-galacturonosyltransferase: 111411845, 111367899, 111379718, 111368602, 111387986, 111391428, 111369784, 111411933, 111380291, 111403624, 111410507, 111387921, 111403015, 111409845, 111409872, 111375788, 111402154, 111380650, 111376532.
  GDP-L-fucose <=> GDP-4-dehydro-6-deoxy-D-mannose. GDP-L-fucose + NADP+ <=> GDP-4-dehydro-6-deoxy-D-mannose + NADPH + H+ (R05692, EC 1.1.1.271). Catalysed by GDP-L-fucose synthase: 111374297, 111383286.
  D-Fructose => D-Fructose 6-phosphate. ATP + D-Fructose <=> ADP + D-Fructose 6-phosphate (R00760, EC 2.7.1.1, 2.7.1.4). Catalysed by hexokinase: 111392003, 111391695, 111411893, 111401279, 111376020, 111366501, 111408546, 111407843, 111399420; fructokinase: 111396682, 111372638, 111392963, 111384335, 111367357.
  alpha-D-Xylose 1-phosphate <=> UDP-D-xylose. UTP + alpha-D-Xylose 1-phosphate <=> Diphosphate + UDP-D-xylose (R01471, EC 2.7.7.64). Catalysed by UDP-sugar pyrophosphorylase: 111408714, 111397495.
  N-Acetyl-D-galactosamine => N-Acetyl-alpha-D-galactosamine 1-phosphate. N-Acetyl-D-galactosamine + ATP <=> N-Acetyl-alpha-D-galactosamine 1-phosphate + ADP (R08967, EC 2.7.1.157). Catalysed by N-acetylgalactosamine kinase: 111381334, 111388285, 111371523.

## Other genes on the map
  111387854: NADH--cytochrome b5 reductase 1-like [K00326; EC 1.6.2.2]
  111368914: NADH--cytochrome b5 reductase 1-like isoform X1 [K00326; EC 1.6.2.2]
  111383760: NADH--cytochrome b5 reductase 1-like isoform X1 [K00326; EC 1.6.2.2]
  111408564: NADH-cytochrome b5 reductase-like protein [K00326; EC 1.6.2.2]
  111407944: NADH-cytochrome b5 reductase-like protein [K00326; EC 1.6.2.2]
  111384205: NADH-cytochrome b5 reductase-like protein [K00326; EC 1.6.2.2]
  111412971: NADH--cytochrome b5 reductase 1-like [K00326; EC 1.6.2.2]
  111370858: trifunctional UDP-glucose 4,6-dehydratase/UDP-4-keto-6-deoxy-D-glucose 3,5-epimerase/UDP-4-keto-L-rhamnose-reductase RHM1 [K12450; EC 4.2.1.76]
  111389260: trifunctional UDP-glucose 4,6-dehydratase/UDP-4-keto-6-deoxy-D-glucose 3,5-epimerase/UDP-4-keto-L-rhamnose-reductase RHM1-like isoform X1 [K12450; EC 4.2.1.76]
  111396344: trifunctional UDP-glucose 4,6-dehydratase/UDP-4-keto-6-deoxy-D-glucose 3,5-epimerase/UDP-4-keto-L-rhamnose-reductase RHM2-like [K12450; EC 4.2.1.76]
  111395549: trifunctional UDP-glucose 4,6-dehydratase/UDP-4-keto-6-deoxy-D-glucose 3,5-epimerase/UDP-4-keto-L-rhamnose-reductase RHM1-like [K12450; EC 4.2.1.76]
  111376278: bifunctional dTDP-4-dehydrorhamnose 3,5-epimerase/dTDP-4-dehydrorhamnose reductase [K12451; EC 5.1.3.-, 1.1.1.-]
  111401964: GDP-mannose 4,6 dehydratase 1 [K01711; EC 4.2.1.47]

## Modules complete in this genome
  UDP-Glc biosynthesis, Glc => UDP-Glc (M00549)
  UDP-GlcNAc biosynthesis, eukaryotes, Fru-6P => UDP-GlcNAc (M00892)
  UDP-L-Ara biosynthesis, L-Ala => UDP-L-Ala (M00998)
  UDP-Xyl/L-Ara biosynthesis, UDP-Glc => UDP-Xyl => UDP-L-Ala (M00997)
  UDP-GlcA/GalA biosynthesis, UDP-Glc => UDP-GlcA => UDP-GalA (M00999)
  UDP-GlcA biosynthesis, myo-inositol => GlcA => UDP-GlcA (M00994)
  UDP-GlcNAc biosynthesis, GlcNAc => UDP-GlcNAc (M01003)
  GDP-Man biosynthesis, Man => GDP-Man (M01015)
  GDP-L-Fuc biosynthesis, L-Fuc => GDP-L-Fuc (M01001)
  GDP-Man biosynthesis, Fru-6P => GDP-Man (M01000)
